D-glucarate degradation in Pandoraea aquatica

Class: Carbohydrate acid metabolism. Proteins placed by automatic annotation (unreviewed entries).

Sub-pathway: 2,5-dioxopentanoate from D-glucarate
Step 1 of 2: glucarate dehydratase (EC 4.2.1.40). Genes: PAQ31011_00942 (A0A5E4SQ94)
  D-glucarate = 5-dehydro-4-deoxy-D-glucarate + H2O [RHEA:14573]
Step 2 of 2: 5-dehydro-4-deoxyglucarate dehydratase (EC 4.2.1.41). Genes: PAQ31011_02581 (A0A5E4VF42)
  5-dehydro-4-deoxy-D-glucarate + H(+) = 2,5-dioxopentanoate + CO2 + H2O [RHEA:24608]
